EMBL GEMs Shewanella benthica KT99: Nucleotide Salvage Pathway
Organism: Shewanella benthica KT99
104 reactions and 70 genes.
The model file names no subsystems; reactions are grouped by the subsystem or pathway that their identifiers have in BiGG, VMH, KEGG or MetaCyc, so a group may be only a fragment of its pathway.

reaction | equation | compartment | EC | gene rule | PMID
2',3'-cyclic-nucleotide phosphodiesterase (UMP) (periplasm) | 2',3'-Cyclic UMP + H2O => 3'-UMP + H+ | periplasm | 3.1.4.16 | WP_005502584.1 | -
3'-nucleotidase (UMP) (periplasm) | 3'-UMP + H2O => Phosphate + Uridine | periplasm | 3.1.3.6 | WP_005502584.1 | -
2',3'-cyclic-nucleotide phosphodiesterase (CMP) (periplasm) | 2',3'-Cyclic CMP + H2O => 3'-cmp + H+ | periplasm | 3.1.4.16 | WP_005502584.1 | -
3'-nucleotidase (CMP) (periplasm) | 3'-cmp + H2O => Cytidine + Phosphate | periplasm | 3.1.3.6 | WP_005502584.1 | -
2',3'-cyclic-nucleotide phosphodiesterase (AMP) (periplasm) | 2',3'-Cyclic AMP + H2O => 3'-AMP + H+ | periplasm | 3.1.4.16 | WP_005502584.1 | -
3'-nucleotidase (AMP) (periplasm) | 3'-AMP + H2O => Adenosine + Phosphate | periplasm | 3.1.3.6 | WP_005502584.1 | -
2',3'-cyclic-nucleotide phosphodiesterase (GMP) (periplasm) | 2',3'-Cyclic GMP + H2O => 3'-GMP + H+ | periplasm | 3.1.4.16 | WP_005502584.1 | -
3'-nucleotidase (GMP) (periplasm) | 3'-GMP + H2O => Guanosine + Phosphate | periplasm | 3.1.3.6 | WP_005502584.1 | -
Adenylate cyclase | ATP => CAMP + Diphosphate | cytosol | 4.6.1.1 | WP_005496002.1 or WP_005496178.1 | -
3',5'-cyclic-nucleotide phosphodiesterase | CAMP + H2O => AMP + H+ | cytosol | 3.1.4.53 | WP_005496156.1 or WP_050774377.1 | -
Ap4A synthetase | 2 ATP + H+ => P1,P4-Bis(5'-adenosyl) tetraphosphate + Diphosphate | cytosol | 2.7.7 | WP_005495707.1 | -
Ap4A hydrolase | P1,P4-Bis(5'-adenosyl) tetraphosphate + H2O => 2 ADP + 2 H+ | cytosol | 3.6.1.41 | WP_005498620.1 | -
ATP amine hydrolysis (spontaneous) | ATP + H+ + H2O => ITP + Ammonium | cytosol | 3.5.4.18 | none (spontaneous) | -
Nucleoside-triphosphatase (ITP) | H2O + ITP => H+ + IDP + Phosphate | cytosol | 3.6.1.5 | WP_040571583.1 or WP_040571788.1 | -
Nucleoside triphosphate pyrophosphorylase (itp) | H2O + ITP => H+ + IMP + Diphosphate | cytosol | 3.6.1.8 | WP_005497513.1 | -
5'-nucleotidase (IMP) | H2O + IMP => Inosine + Phosphate | cytosol | 3.1.3.5 | WP_040571707.1 | -
Insosine kinase | ATP + Inosine => ADP + H+ + IMP | cytosol | 2.7.1.73 | WP_005501155.1 | -
Purine-nucleoside phosphorylase (Inosine) | Inosine + Phosphate <=> Hypoxanthine + Alpha-D-Ribose 1-phosphate | cytosol | 2.4.2.15 | WP_005498592.1 | -
Hypoxanthine dehydrogenase | H2O + Hypoxanthine + Nicotinamide adenine dinucleotide => H+ + Nicotinamide adenine dinucleotide - reduced + Xanthine | cytosol | 1.17.1.4 | WP_005497879.1 or WP_005498889.1 or WP_005502467.1 or (WP_005502467.1 and WP_086017605.1) or (WP_005497866.1 and WP_005497868.1 and WP_005497870.1) | -
Purine-nucleoside phosphorylase (Xanthosine) | Phosphate + Xanthosine <=> Alpha-D-Ribose 1-phosphate + Xanthine | cytosol | 2.4.2.1 | WP_005498592.1 | -
Purine-nucleoside phosphorylase (Adenosine) | Adenosine + Phosphate <=> Adenine + Alpha-D-Ribose 1-phosphate | cytosol | 2.4.2.1 | WP_005498592.1 | -
Adenine phosphoribosyltransferase | Adenine + 5-Phospho-alpha-D-ribose 1-diphosphate => AMP + Diphosphate | cytosol | 2.4.2.8 | WP_005498960.1 | -
Purine-nucleoside phosphorylase (Deoxyadenosine) | Deoxyadenosine + Phosphate <=> 2-Deoxy-D-ribose 1-phosphate + Adenine | cytosol | 2.4.2.1 | WP_005498592.1 | -
Deoxyuridine phosphorylase | Deoxyuridine + Phosphate <=> 2-Deoxy-D-ribose 1-phosphate + Uracil | cytosol | 2.4.2.4 | WP_005498592.1 or WP_005498596.1 | -
Purine-nucleoside phosphorylase (Deoxyguanosine) | Deoxyguanosine + Phosphate <=> 2-Deoxy-D-ribose 1-phosphate + Guanine | cytosol | 2.4.2.4 | WP_005498592.1 | -
Purine-nucleoside phosphorylase (Deoxyinosine) | Deoxyinosine + Phosphate <=> 2-Deoxy-D-ribose 1-phosphate + Hypoxanthine | cytosol | 2.4.2.4 | WP_005498592.1 | -
Thymidine phosphorylase | Phosphate + Thymidine <=> 2-Deoxy-D-ribose 1-phosphate + Thymine | cytosol | 2.4.2.4 | WP_005498596.1 | -
Hypoxanthine phosphoribosyltransferase (Hypoxanthine) | Hypoxanthine + 5-Phospho-alpha-D-ribose 1-diphosphate => IMP + Diphosphate | cytosol | 2.4.2.8 | WP_005499128.1 or WP_005500174.1 | -
Guanine deaminase | Guanine + H+ + H2O => Ammonium + Xanthine | cytosol | 3.5.4.3 | WP_005497860.1 | -
Xanthine dehydrogenase | H2O + Nicotinamide adenine dinucleotide + Xanthine => H+ + Nicotinamide adenine dinucleotide - reduced + Urate | cytosol | 1.17.1.4 | WP_005497879.1 or WP_005498889.1 or WP_005502467.1 or (WP_005502467.1 and WP_086017605.1) or (WP_005497866.1 and WP_005497868.1 and WP_005497870.1) | -
Xanthine phosphoribosyltransferase | 5-Phospho-alpha-D-ribose 1-diphosphate + Xanthine => Diphosphate + Xanthosine 5'-phosphate | cytosol | 2.4.2.8 | WP_005499128.1 | -
5'-nucleotidase (XMP) | H2O + Xanthosine 5'-phosphate => Phosphate + Xanthosine | cytosol | 3.1.3.5 | WP_005497725.1 or WP_040571707.1 | -
Guanine phosphoribosyltransferase | Guanine + 5-Phospho-alpha-D-ribose 1-diphosphate => GMP + Diphosphate | cytosol | 2.4.2.8 | WP_005499128.1 or WP_005500174.1 | -
Guanylate kinase (GMP:ATP) | ATP + GMP <=> ADP + GDP | cytosol | 2.7.4.8 | WP_005499828.1 | -
5'-nucleotidase (GMP) | GMP + H2O => Guanosine + Phosphate | cytosol | 3.1.3.5 | WP_005497725.1 or WP_040571707.1 | -
Guanosine kinase | ATP + Guanosine => ADP + GMP + H+ | cytosol | 2.7.1.73 | WP_005501155.1 | -
Purine-nucleoside phosphorylase (Guanosine) | Guanosine + Phosphate <=> Guanine + Alpha-D-Ribose 1-phosphate | cytosol | 2.4.2.15 | WP_005498592.1 | -
Pyrimidine-nucleoside phosphorylase (uracil) | Phosphate + Uridine <=> Alpha-D-Ribose 1-phosphate + Uracil | cytosol | 2.4.2.3 | WP_005496105.1 | -
Uracil phosphoribosyltransferase | 5-Phospho-alpha-D-ribose 1-diphosphate + Uracil => Diphosphate + UMP | cytosol | 2.4.2.9 | WP_005501223.1 | -
5'-nucleotidase (UMP) | H2O + UMP => Phosphate + Uridine | cytosol | 3.1.3.5 | WP_005496185.1 or WP_005497725.1 or WP_040571463.1 or WP_040571707.1 | -
Uridine kinase (GTP:Uridine) | GTP + Uridine => GDP + H+ + UMP | cytosol | 2.7.1.48 | WP_005502847.1 | -
UMP kinase | ATP + UMP <=> ADP + UDP | cytosol | 2.7.4.4 | WP_005496616.1 or WP_005499170.1 | -
Cytosine deaminase | Cytosine + H+ + H2O => Ammonium + Uracil | cytosol | 3.5.4.1 | WP_005497680.1 | -
Cytidylate kinase (CMP) | ATP + CMP <=> ADP + CDP | cytosol | 2.7.4.25 | WP_005496616.1 | -
Nucleoside-diphosphate kinase (ATP:CDP) | ATP + CDP <=> ADP + CTP | cytosol | 2.7.4.6 | WP_005497946.1 | -
Nucleoside-triphosphatase (CTP) | CTP + H2O => CDP + H+ + Phosphate | cytosol | 3.6.1.5 | WP_040571583.1 | -
Ribonucleoside-diphosphate reductase (CDP) | CDP + Reduced thioredoxin => DCDP + H2O + Oxidized thioredoxin | cytosol | 1.17.4.1 | WP_005496197.1 or (WP_005496605.1 and WP_005496606.1) or (WP_005496197.1 and WP_005496605.1 and WP_005496606.1) | -
Cytidylate kinase (dCMP) | ATP + DCMP <=> ADP + DCDP | cytosol | 2.7.4.25 | WP_005496616.1 | -
Nucleoside-diphosphate kinase (ATP:dCDP) | ATP + DCDP <=> ADP + DCTP | cytosol | 2.7.4.6 | WP_005497946.1 | -
DCTP deaminase | DCTP + H+ + H2O => DUTP + Ammonium | cytosol | 3.5.4.13 | WP_005495757.1 | -
DUTP diphosphatase | DUTP + H2O => DUMP + H+ + Diphosphate | cytosol | 3.6.1.23 | WP_005499869.1 | -
5'-nucleotidase (dUMP) | DUMP + H2O => Deoxyuridine + Phosphate | cytosol | 3.1.3.89 | WP_005496185.1 or WP_005497725.1 or WP_040571463.1 or WP_040571707.1 or WP_040572144.1 | -
Deoxyuridine kinase (ATP:Deoxyuridine) | ATP + Deoxyuridine => ADP + DUMP + H+ | cytosol | 2.7.1.21 | WP_005499244.1 | -
Thymidylate synthase | DUMP + 5,10-Methylenetetrahydrofolate => 7,8-Dihydrofolate + DTMP | cytosol | 2.1.1.45 | WP_005496603.1 or WP_005503114.1 | -
DTMP kinase | ATP + DTMP <=> ADP + DTDP | cytosol | 2.7.4.9 | - | -
Nucleoside-diphosphate kinase (ATP:dTDP) | ATP + DTDP <=> ADP + DTTP | cytosol | 2.7.4.6 | WP_005497946.1 | -
5'-nucleotidase (dTMP) | DTMP + H2O => Phosphate + Thymidine | cytosol | 3.1.3.89 | WP_005496185.1 or WP_005497725.1 or WP_040571463.1 or WP_040571707.1 or WP_040572144.1 | -
Thymidine kinase (ATP:thymidine) | ATP + Thymidine => ADP + DTMP + H+ | cytosol | 2.7.1.21 | WP_005499244.1 | -
Uridylate kinase (dUMP) | ATP + DUMP <=> ADP + DUDP | cytosol | 2.7.4.9 | WP_005499170.1 | -
Nucleoside-diphosphate kinase (ATP:dUDP) | ATP + DUDP <=> ADP + DUTP | cytosol | 2.7.4.6 | WP_005497946.1 | -
Ribonucleoside triphosphate reductase  CTP | CTP + Reduced thioredoxin => DCTP + H2O + Oxidized thioredoxin | cytosol | 1.17.4.2 | WP_005500558.1 | -
Ribonucleoside-triphosphate reductase (CTP) (flavodoxin) | CTP + Flavodoxin (reduced) - obsolete => DCTP + H2O + Flavodoxin (oxidized) - obsolete | cytosol | - | (WP_005500558.1 and WP_005502444.1) or (WP_005498745.1 and WP_005500558.1 and WP_005500559.1 and WP_005502444.1) | -
Ribonucleoside-triphosphate reductase (CTP) (flavodoxin) | CTP + 2 Flavodoxin reduced + 2 H+ => DCTP + 2 Flavodoxin semi oxidized + H2O | cytosol | - | (WP_005500558.1 and WP_005502444.1) or (WP_005498745.1 and WP_005500558.1 and WP_005500559.1 and WP_005502444.1) | -
Deoxyadenylate kinase | ATP + DAMP <=> ADP + DADP | cytosol | 2.7.4.3 | WP_005502098.1 | -
Nucleoside-diphosphate kinase (ATP:dADP) | ATP + DADP <=> ADP + DATP | cytosol | 2.7.4.6 | WP_005497946.1 | -
DATP amine hydrolysis (spontaneous) | DATP + H+ + H2O => DITP + Ammonium | cytosol | - | none (spontaneous) | -
Nucleoside triphosphate pyrophosphorylase (ditp) | DITP + H2O => DIMP + H+ + Diphosphate | cytosol | 3.6.1.66 | WP_005497513.1 | -
5'-nucleotidase (dIMP) | DIMP + H2O => Deoxyinosine + Phosphate | cytosol | - | WP_040571707.1 or WP_040572144.1 | -
Diguanylate cyclase | 2 GTP => 2 Diphosphate + Cyclic diguanosine monophosphate | cytosol | - | WP_005495709.1 or WP_005495785.1 or WP_005495847.1 or WP_005496210.1 or WP_005496704.1 or WP_005497053.1 or WP_005499207.1 or WP_005499398.1 or WP_005499493.1 or WP_005500248.1 or WP_005500784.1 or WP_005501794.1 or WP_005501886.1 or WP_040572093.1 or WP_083804849.1 | -
GTP amine hydrolysis (spontaneous) | GTP + H+ + H2O => Ammonium + XTP | cytosol | - | none (spontaneous) | -
Nucleoside triphosphate pyrophosphorylase (xtp) | H2O + XTP => H+ + Diphosphate + Xanthosine 5'-phosphate | cytosol | 3.6.1.66 | WP_005497513.1 | -
Linear diguanylate phosphodiesterase | H2O + 5-Phosphoguanylyl(3->5)guanosine => 2 GMP + H+ | cytosol | - | - | -
Nucleoside-diphosphate kinase (ATP:GDP) | ATP + GDP <=> ADP + GTP | cytosol | 2.7.4.6 | WP_005497946.1 | -
Nucleoside-diphosphate kinase (ATP:UDP) | ATP + UDP <=> ADP + UTP | cytosol | 2.7.4.6 | WP_005497946.1 | -
Ribonucleoside triphosphate reductase  UTP | Reduced thioredoxin + UTP => DUTP + H2O + Oxidized thioredoxin | cytosol | 1.17.4.2 | WP_005500558.1 | -
Ribonucleoside-triphosphate reductase (UTP) (flavodoxin) | UTP + Flavodoxin (reduced) - obsolete => DUTP + H2O + Flavodoxin (oxidized) - obsolete | cytosol | - | (WP_005500558.1 and WP_005502444.1) or (WP_005498745.1 and WP_005500558.1 and WP_005500559.1 and WP_005502444.1) | -
Ribonucleoside-triphosphate reductase (UTP) (flavodoxin) | 2 Flavodoxin reduced + 2 H+ + UTP => DUTP + 2 Flavodoxin semi oxidized + H2O | cytosol | - | (WP_005500558.1 and WP_005502444.1) or (WP_005498745.1 and WP_005500558.1 and WP_005500559.1 and WP_005502444.1) | -
Nicotinate-nucleotide adenylyltransferase | ATP + H+ + Nicotinate D-ribonucleotide <=> Deamino-NAD+ + Diphosphate | cytosol | 2.7.7.18 | WP_040572214.1 | -
5'-nucleotidase (dCMP) | DCMP + H2O => Deoxycytidine + Phosphate | cytosol | 3.1.3.89 | WP_005497725.1 or WP_040571707.1 or WP_040572144.1 | -
Deoxycytidine deaminase | Deoxycytidine + H+ + H2O => Deoxyuridine + Ammonium | cytosol | 3.5.4.5 | WP_005503481.1 | -
5'-nucleotidase (CMP) | CMP + H2O => Cytidine + Phosphate | cytosol | 3.1.3.91 | WP_005497725.1 or WP_040571707.1 | -
Cytidine deaminase | Cytidine + H+ + H2O => Ammonium + Uridine | cytosol | 3.5.4.5 | WP_005503481.1 | -
Cytidine kinase (GTP) | Cytidine + GTP => CMP + GDP + H+ | cytosol | 2.7.1.48 | WP_005502847.1 | -
5'-nucleotidase (dAMP) | DAMP + H2O => Deoxyadenosine + Phosphate | cytosol | 3.1.3.89 | WP_005497725.1 or WP_040571707.1 or WP_040572144.1 | -
Deoxyadenosine deaminase | Deoxyadenosine + H+ + H2O => Deoxyinosine + Ammonium | cytosol | 3.5.4.4 | WP_005495846.1 | -
5'-nucleotidase (AMP) | AMP + H2O => Adenosine + Phosphate | cytosol | 3.1.3.5 | WP_005497725.1 or WP_040571707.1 | -
Adenosine deaminase | Adenosine + H+ + H2O => Inosine + Ammonium | cytosol | 3.5.4.4 | WP_005495846.1 | -
Nucleoside-triphosphatase (GTP) | GTP + H2O => GDP + H+ + Phosphate | cytosol | 3.6.5.6 | WP_040571583.1 | -
Nucleoside triphosphate pyrophosphorylase (gtp) | GTP + H2O => GMP + H+ + Diphosphate | cytosol | 3.6.1.8 | WP_083804859.1 | -
Nucleoside triphosphate tripolyhydrolase | GTP + H2O => Guanosine + Inorganic triphosphate | cytosol | - | WP_005502439.1 | -
Ribonucleoside-diphosphate reductase (ADP) | ADP + Reduced thioredoxin => DADP + H2O + Oxidized thioredoxin | cytosol | 1.17.4.1 | WP_005496197.1 or (WP_005496605.1 and WP_005496606.1) or (WP_005496197.1 and WP_005496605.1 and WP_005496606.1) | -
Ribonucleoside-diphosphate reductase (GDP) | GDP + Reduced thioredoxin => DGDP + H2O + Oxidized thioredoxin | cytosol | 1.17.4.1 | WP_005496197.1 or (WP_005496605.1 and WP_005496606.1) or (WP_005496197.1 and WP_005496605.1 and WP_005496606.1) | -
Deoxyguanylate kinase (dGMP:ATP) | ATP + DGMP <=> ADP + DGDP | cytosol | 2.7.4.8 | WP_005499828.1 | -
Nucleoside-diphosphate kinase (ATP:dGDP) | ATP + DGDP <=> ADP + DGTP | cytosol | 2.7.4.6 | WP_005497946.1 | -
Nucleoside triphosphate pyrophosphorylase (dgtp) | DGTP + H2O => DGMP + H+ + Diphosphate | cytosol | 3.6.1.19 | WP_083804859.1 | -
5'-nucleotidase (dGMP) | DGMP + H2O => Deoxyguanosine + Phosphate | cytosol | 3.1.3.89 | WP_005497725.1 or WP_040571707.1 or WP_040572144.1 | -
Nucleoside triphosphate tripolyhydrolase | DGTP + H2O => Deoxyguanosine + Inorganic triphosphate | cytosol | 3.1.5.1 | WP_005502439.1 | -
Ribonucleoside-diphosphate reductase (UDP) | Reduced thioredoxin + UDP => DUDP + H2O + Oxidized thioredoxin | cytosol | 1.17.4.1 | WP_005496197.1 or (WP_005496605.1 and WP_005496606.1) or (WP_005496197.1 and WP_005496605.1 and WP_005496606.1) | -
Ribonucleoside triphosphate reductase  ATP | ATP + Reduced thioredoxin => DATP + H2O + Oxidized thioredoxin | cytosol | 1.17.4.2 | WP_005500558.1 | -
Ribonucleoside-triphosphate reductase (ATP) (flavodoxin) | ATP + Flavodoxin (reduced) - obsolete => DATP + H2O + Flavodoxin (oxidized) - obsolete | cytosol | - | (WP_005500558.1 and WP_005502444.1) or (WP_005498745.1 and WP_005500558.1 and WP_005500559.1 and WP_005502444.1) | -
Ribonucleoside-triphosphate reductase (ATP) (flavodoxin) | ATP + 2 Flavodoxin reduced + 2 H+ => DATP + 2 Flavodoxin semi oxidized + H2O | cytosol | - | (WP_005500558.1 and WP_005502444.1) or (WP_005498745.1 and WP_005500558.1 and WP_005500559.1 and WP_005502444.1) | -
Ribonucleoside triphosphate reductase  GTP | GTP + Reduced thioredoxin => DGTP + H2O + Oxidized thioredoxin | cytosol | 1.17.4.2 | WP_005500558.1 | -
Ribonucleoside-triphosphate reductase (GTP) (flavodoxin) | GTP + Flavodoxin (reduced) - obsolete => DGTP + H2O + Flavodoxin (oxidized) - obsolete | cytosol | - | (WP_005500558.1 and WP_005502444.1) or (WP_005498745.1 and WP_005500558.1 and WP_005500559.1 and WP_005502444.1) | -
Ribonucleoside-triphosphate reductase (GTP) (flavodoxin) | 2 Flavodoxin reduced + GTP + 2 H+ => DGTP + 2 Flavodoxin semi oxidized + H2O | cytosol | - | (WP_005500558.1 and WP_005502444.1) or (WP_005498745.1 and WP_005500558.1 and WP_005500559.1 and WP_005502444.1) | -